5-phospho-alpha-D-ribose 1-diphosphate biosynthesis in Bathymodiolus thermophilus thioautotrophic gill symbiont

Class: Metabolic intermediate biosynthesis. Proteins placed by automatic annotation (unreviewed entries).

Sub-pathway: 5-phospho-alpha-D-ribose 1-diphosphate from D-ribose 5-phosphate (route I)
Step 1 of 1: ribose-phosphate diphosphokinase (EC 2.7.6.1). Genes: prs (THERMOS_624, A0A3G3IP69)
  D-ribose 5-phosphate + ATP = 5-phospho-alpha-D-ribose 1-diphosphate + AMP + H(+) [RHEA:15609]
